Carbohydrate-active enzymes of one genome, by CAZy family (locus or protein name [GenBank protein]).
Glycoside Hydrolases (GH) in 58 proteins; GlycosylTransferases (GT) in 49 proteins; Polysaccharide Lyases (PL) in 4 proteins; Carbohydrate Esterases (CE) in 10 proteins; Carbohydrate-Binding Modules (CBM) in 7 proteins

GH2 (2): GFH32_02600 [QGA25272.1]; GFH32_08680 [QGA26397.1]
GH2+PL38 (1): GFH32_12385 [QGA27065.1]
GH3 (2): GFH32_10035 (BglX) [QGA26645.1]; GFH32_01630 [QGA28146.1]
GH10 (2): GFH32_06025 [QGA28189.1]; GFH32_06020 [QGA25900.1]
GH13 (2): GFH32_00970 [QGA24980.1]; GFH32_00995 [QGA24985.1]
GH15 (1): GFH32_11535 [QGA28241.1]
GH16 (1): GFH32_00810 [QGA24948.1]
GH18 (1): GFH32_10930 [QGA28233.1]
GH20 (2): GFH32_16190 [QGA27767.1]; GFH32_00765 [QGA24939.1]
GH23 (1): GFH32_13075 (fragment) [QGA27189.1]
GH23+CBM50+CBM50 (1): GFH32_14055 [QGA27368.1]
GH24 (1): GFH32_03175 [QGA25382.1]
GH25 (1): GFH32_10095 [QGA26655.1]
GH28 (3): GFH32_14725 [QGA27489.1]; GFH32_14730 (fragment) [QGA27490.1]; GFH32_14735 [QGA27491.1]
GH29 (3): GFH32_02215 [QGA25201.1]; GFH32_02605 [QGA28161.1]; GFH32_14965 [QGA27536.1]
GH30 (1): GFH32_02385 [QGA25231.1]
GH31 (1): GFH32_06445 [QGA25976.1]
GH31+CBM32 (1): GFH32_07990 [QGA26269.1]
GH33 (2): GFH32_00760 [QGA24938.1]; GFH32_12255 [QGA27046.1]
GH43 (1): GFH32_17870 [QGA28079.1]
GH65 (1): GFH32_01005 [QGA24987.1]
GH73 (1): GFH32_17995 [QGA28099.1]
GH73+CBM50 (1): GFH32_17990 [QGA28305.1]
GH88 (3): GFH32_06250 [QGA25941.1]; GFH32_08685 [QGA28213.1]; GFH32_15310 [QGA27602.1]
GH92 (3): GFH32_11135 [QGA26837.1]; GFH32_02235 [QGA28156.1]; GFH32_06995 [QGA26081.1]
GH95 (1): GFH32_14960 [QGA27535.1]
GH106 (1): GFH32_14740 [QGA28281.1]
GH109 (2): GFH32_10630 [QGA26748.1]; GFH32_15475 [QGA27633.1]
GH123 (1): GFH32_11145 [QGA26839.1]
GH125 (1): GFH32_04970 [QGA25712.1]
GH130 (1): GFH32_11690 [QGA26936.1]
GH141 (1): GFH32_05260 [QGA25764.1]
GH144 (2): GFH32_10030 [QGA26644.1]; GFH32_07615 [QGA26198.1]
GH154 (1): GFH32_08690 [QGA26398.1]
GH156 (1): GFH32_12200 [QGA27036.1]
GH163 (1): GFH32_10115 [QGA26659.1]
GH171 (1): GFH32_01710 [QGA25114.1]
GH177 (3): GFH32_05570 [QGA25820.1]; GFH32_13585 [QGA27275.1]; GFH32_01490 [QGA25075.1]
GT1 (1): GFH32_07650 [QGA26205.1]
GT2 (13): GFH32_07220 [QGA26126.1]; GFH32_01535 [QGA25083.1]; GFH32_06415 [QGA25970.1]; GFH32_14460 [QGA27442.1]; GFH32_08575 [QGA26377.1]; GFH32_05735 [QGA25847.1]; GFH32_15115 [QGA27564.1]; GFH32_14455 [QGA27441.1]; GFH32_10125 [QGA26661.1]; GFH32_11910 [QGA26979.1]; GFH32_14475 [QGA27445.1]; GFH32_08565 [QGA26375.1]; GFH32_06410 [QGA25969.1]
GT4 (16): GFH32_17225 [QGA27962.1]; GFH32_14445 [QGA27439.1]; GFH32_14470 [QGA27444.1]; GFH32_08595 [QGA26381.1]; GFH32_11695 [QGA26937.1]; GFH32_04445 [QGA25613.1]; GFH32_03355 (BshA) [QGA25417.1]; GFH32_17200 [QGA27958.1]; GFH32_08585 [QGA26379.1]; GFH32_08590 [QGA26380.1]; GFH32_17205 [QGA27959.1]; GFH32_04455 [QGA25615.1]; GFH32_00405 [QGA24879.1]; GFH32_00545 (fragment) [QGA24901.1]; GFH32_14450 [QGA27440.1]; GFH32_14555 [QGA27460.1]
GT5 (2): GFH32_14590 (fragment) [QGA27466.1]; GFH32_06455 [QGA25978.1]
GT8 (1): GFH32_08545 [QGA26371.1]
GT19 (1): GFH32_10510 (LpxB) [QGA26729.1]
GT20 (2): GFH32_00440 [QGA24884.1]; GFH32_11530 [QGA28240.1]
GT28 (1): GFH32_13905 (MurG) [QGA27338.1]
GT30 (1): GFH32_16565 [QGA27836.1]
GT51 (4): GFH32_11220 [QGA26854.1]; GFH32_14570 [QGA27463.1]; GFH32_15975 [QGA28287.1]; GFH32_02400 (MtgA) [QGA25234.1]
GT119 (2): GFH32_13910 [QGA27339.1]; GFH32_04895 (RodA) [QGA25698.1]
GT129 (1): GFH32_08580 [QGA26378.1]
GTnc (4): GFH32_14440 [QGA27438.1]; GFH32_02470 [QGA25246.1]; GFH32_01020 [QGA24990.1]; GFH32_14465 [QGA27443.1]
PL21 (2): GFH32_16870 [QGA27893.1]; GFH32_16800 [QGA28294.1]
PL33 (1): GFH32_08695 [QGA26399.1]
CE4 (2): GFH32_06090 [QGA25912.1]; GFH32_06505 [QGA25987.1]
CE9 (2): GFH32_01700 (NagA) [QGA25113.1]; GFH32_10615 (NagA) [QGA26745.1]
CE11 (1): GFH32_16115 [QGA27752.1]
CE14 (1): GFH32_10445 (Bshb1) [QGA26716.1]
CE15 (1): GFH32_08360 [QGA26339.1]
CE20 (3): GFH32_08895 [QGA26437.1]; GFH32_00775 [QGA24941.1]; GFH32_02430 [QGA28160.1]
CBM32 (1): GFH32_16845 [QGA27888.1]
CBM48+GH13 (1): GFH32_06450 (GlgB) [QGA25977.1]
CBM50+CBM50 (1): GFH32_13265 [QGA27217.1]
CBMnc+GH78 (1): GFH32_08880 [QGA28215.1]

The entry described above is Sphingobacterium zhuxiongii dk4302.